Ethylene biosynthesis via 2-oxoglutarate in Ectopseudomonas oleovorans

Class: Alkene biosynthesis. Proteins placed by automatic annotation (unreviewed entries).

Member: 2-oxoglutarate/L-arginine monooxygenase/decarboxylase (succinate-forming) (EC 1.14.20.7); 2-oxoglutarate dioxygenase (ethylene-forming) (EC 1.13.12.19). Genes: DBO86_14430 (A0A2T5PKY2)
  L-arginine + 2-oxoglutarate + O2 = guanidine + L-glutamate 5-semialdehyde + succinate + CO2 [RHEA:31535]
  2-oxoglutarate + O2 + 2 H(+) = ethene + 3 CO2 + H2O [RHEA:31523]
Other members. Genes: DBO86_17090 (A0A2T5PJN8)
